Pathway: Oxidative phosphorylation - Mariprofundus aestuarium
KEGG pathway maes00190
Organism: Mariprofundus aestuarium (Prokaryotes > Bacteria > other Pseudomonadota > Mariprofundus)
The steps and any description are KEGG's general ones. This genome's genes are matched to them by orthology.
Class: Metabolism > Energy metabolism

Reactions:
Succinate + Quinone => Fumarate + Hydroquinone. Quinone + Succinate <=> Hydroquinone + Fumarate (R02164, EC 1.3.5.1). Catalysed by succinate dehydrogenase flavoprotein subunit: Ga0123461_0961; succinate dehydrogenase iron-sulfur subunit: Ga0123461_0962; succinate dehydrogenase cytochrome b subunit: Ga0123461_0959; succinate dehydrogenase membrane anchor subunit: Ga0123461_0960.
Ubiquinone + NADH + H+ => Ubiquinol + NAD+. Ubiquinone + NADH + H+ + 4 H+ <=> Ubiquinol + NAD+ + 4 H+ (R11945, EC 7.1.1.2). Catalysed by NADH-quinone oxidoreductase subunit A: Ga0123461_0441; NADH-quinone oxidoreductase subunit B: Ga0123461_0442; NADH-quinone oxidoreductase subunit C: Ga0123461_0443; NADH-quinone oxidoreductase subunit D: Ga0123461_0444; NADH-quinone oxidoreductase subunit E: Ga0123461_0445; NADH-quinone oxidoreductase subunit F: Ga0123461_0446; NADH-quinone oxidoreductase subunit G: Ga0123461_0447; NADH-quinone oxidoreductase subunit H: Ga0123461_0448; NADH-quinone oxidoreductase subunit I: Ga0123461_0449; NADH-quinone oxidoreductase subunit J: Ga0123461_0450; NADH-quinone oxidoreductase subunit K: Ga0123461_0451; NADH-quinone oxidoreductase subunit L: Ga0123461_0452; NADH-quinone oxidoreductase subunit M: Ga0123461_0453; NADH-quinone oxidoreductase subunit N: Ga0123461_0454.

Other genes on the map:
Ga0123461_0966: ubiquinol-cytochrome c reductase iron-sulfur subunit [K00411; EC 7.1.1.8]
Ga0123461_0967: ubiquinol-cytochrome c reductase cytochrome b subunit [K00412]
Ga0123461_0968: ubiquinol-cytochrome c reductase cytochrome b/c1 subunit/ubiquinol-cytochrome c reductase cytochrome c1 subunit [K00413]
Ga0123461_1684: protoheme IX farnesyltransferase [K02257; EC 2.5.1.141]
Ga0123461_1688: cytochrome c oxidase subunit 3 [K02276; EC 7.1.1.9]
Ga0123461_1685: cytochrome c oxidase subunit 1 [K02274; EC 7.1.1.9]
Ga0123461_1679: hypothetical protein [K02275; EC 7.1.1.9]
Ga0123461_1686: cytochrome c oxidase subunit 2 [K02275; EC 7.1.1.9]
Ga0123461_1674: cytochrome c oxidase assembly protein subunit 15 [K02259; EC 1.17.99.9]
Ga0123461_1299: Cytochrome c553 [K00406]
Ga0123461_0681: cytochrome c [K08738]
Ga0123461_1403: cytochrome c [K08738]
Ga0123461_1654: cytochrome c [K08738]
Ga0123461_2123: hypothetical protein [K08738]
Ga0123461_0460: ATP synthase F1 subcomplex alpha subunit [K02111; EC 7.1.2.2, 7.2.2.1]
Ga0123461_0462: ATP synthase F1 subcomplex beta subunit [K02112; EC 7.1.2.2, 7.2.2.1]
Ga0123461_0461: ATP synthase F1 subcomplex gamma subunit [K02115]
Ga0123461_0459: ATP synthase F1 subcomplex delta subunit [K02113]
Ga0123461_0463: ATP synthase F1 subcomplex epsilon subunit [K02114]
Ga0123461_0456: F-type H+-transporting ATPase subunit a [K02108]
Ga0123461_0510: ATP synthase F0 subcomplex A subunit [K02108]
Ga0123461_0458: F-type H+-transporting ATPase subunit b [K02109]
Ga0123461_0512: ATP synthase F0 subcomplex B subunit [K02109]
Ga0123461_0457: F-type H+-transporting ATPase subunit c [K02110]
Ga0123461_0511: ATP synthase F0 subcomplex C subunit [K02110]
Ga0123461_1935: inorganic pyrophosphatase [K01507; EC 3.6.1.1]
Ga0123461_1942: inorganic pyrophosphatase [K01507; EC 3.6.1.1]
Ga0123461_1789: polyphosphate kinase [K00937; EC 2.7.4.1]
Ga0123461_0784: polyphosphate kinase 2, PA0141 family [K22468; EC 2.7.4.34]
Ga0123461_1785: polyphosphate kinase 2, PA0141 family [K22468; EC 2.7.4.34]
Ga0123461_1786: polyphosphate kinase 2, PA0141 family [K22468; EC 2.7.4.34]
Ga0123461_1787: polyphosphate kinase 2, PA0141 family [K22468; EC 2.7.4.34]

Modules complete in this genome:
NADH:quinone oxidoreductase, prokaryotes (M00144)
Succinate dehydrogenase, prokaryotes (M00149)
Cytochrome bc1 complex respiratory unit (M00151)
Cytochrome c oxidase, prokaryotes (M00155)
F-type ATPase, prokaryotes and chloroplasts (M00157)
